# RNA processing > RNA modification > thiolation > CTU1-URM1 pathway > CTU1-CTU2 tRNA thiouridylase complex

Organism: Trochodendron aralioides
Source: MapMan bin assignment (PLAZA 5.0)

RNA processing > RNA modification > thiolation > CTU1-URM1 pathway > CTU1-CTU2 tRNA thiouridylase complex > component CTU1 (2):
- TAR376G0763
- TAR628G0269

RNA processing > RNA modification > thiolation > CTU1-URM1 pathway > CTU1-CTU2 tRNA thiouridylase complex > component CTU2 (3):
TAR633G2604, TAR633G2718, TAR636G2120

Identifier: 16.5.5.1.4
Parent bin: RNA processing > RNA modification > thiolation > CTU1-URM1 pathway
Child terms with annotated genes: RNA processing > RNA modification > thiolation > CTU1-URM1 pathway > CTU1-CTU2 tRNA thiouridylase complex > component CTU1 (2); RNA processing > RNA modification > thiolation > CTU1-URM1 pathway > CTU1-CTU2 tRNA thiouridylase complex > component CTU2 (3)
